Methionine biosynthesis in Hydrocarboniclastica marina soil36-7

Genome GCF_004851605.1 (Gammaproteobacteria); 8 of 10 orthologous groups present.

- ThrA, Homoserine dehydrogenase (COG0460; EC 1.1.1.3): soil367_RS04645 (WP_136547378.1, 434 aa)
- MetC, Cystathionine gamma-synthase (COG0626; EC 2.5.1.48): soil367_RS05135 (WP_136547568.1, 392 aa), soil367_RS09735 (WP_136548922.1, 407 aa)
- MET2, Homoserine O-acetyltransferase (COG2021; EC 2.3.1.31): soil367_RS01810 (WP_136546350.1, 385 aa)
- MET17, O-acetylhomoserine sulfhydrylase (COG2873; EC 2.5.1.49): soil367_RS15410 (WP_136549936.1, 425 aa)
- MetE, Methionine synthase II (cobalamin-independent) (COG0620; EC 2.1.1.14): soil367_RS10415 (WP_136549050.1, 774 aa)
- MetH1, Methionine synthase I (cobalamin-dependent), methyltransferase domain (COG0646; EC 2.1.1.13): soil367_RS09590 (WP_136548894.1, 1232 aa)
- MetH2, Methionine synthase I, cobalamin-binding domain (COG1410; EC 2.1.1.13): soil367_RS09590 (WP_136548894.1, 1232 aa)
- MetK, S-adenosylmethionine synthetase (COG0192; EC 2.5.1.6): soil367_RS03360 (WP_136546888.1, 396 aa)
Not found in this genome: MetA (COG1897), MetK2 (COG1812)
